One subsystem of AGORA2 Mycobacterium abscessus subsp bolletii BD, a genome-scale metabolic model of Mycobacterium abscessus subsp bolletii BD, version 2.01: 12 reactions and 19 genes.
Reactions are grouped by the subsystem they have in other AGORA2 strains.

reaction | equation | compartment | EC | gene rule | PMID
4-amino-5-hydroxymethyl-2-methylpyrimidine synthetase | 5-amino-1-(5-phospho-D-ribosyl)imidazole + H2O => 4-Amino-5-hydroxymethyl-2-methylpyrimidine + glycolaldehyde + 0.5 O2 + phosphate | cytoplasm | - | Mycobacterium_abscessus_subsp_bolletii_BD__.RAST.CDS.4315 | -
hydroxymethylpyrimidine kinase (ATP) | 4-Amino-5-hydroxymethyl-2-methylpyrimidine + ATP => 4-Amino-2-methyl-5-phosphomethylpyrimidine + ADP + H+ | cytoplasm | 2.7.1.49 | Mycobacterium_abscessus_subsp_bolletii_BD__.RAST.CDS.4316 | -
phosphomethylpyrimidine kinase | 4-Amino-2-methyl-5-phosphomethylpyrimidine + ATP => 2-Methyl-4-amino-5-hydroxymethylpyrimidine diphosphate + ADP | cytoplasm | 2.7.4.7 | 1091046.3.4124_18.peg | -
thiamine-phosphate diphosphorylase | 2-Methyl-4-amino-5-hydroxymethylpyrimidine diphosphate + 4-Methyl-5-(2-phosphoethyl)-thiazole + H+ => Diphosphate + Thiamin monophosphate | cytoplasm | 2.5.1.3 | Mycobacterium_abscessus_subsp_bolletii_BD__.RAST.CDS.4338 | -
thiamine-phosphate kinase | ATP + Thiamin monophosphate => ADP + Thiamine diphosphate | cytoplasm | 2.7.4.16 | Mycobacterium_abscessus_subsp_bolletii_BD__.RAST.CDS.3201 | -
Thiamine-phosphate diphosphorylase | 2-Methyl-4-amino-5-hydroxymethylpyrimidine diphosphate + 4-Methyl-5-[2-(phosphonooxy)ethyl]-1,3-thiazole-2-carboxylate + 2 H+ <=> CO2 + Diphosphate + Thiamin monophosphate | cytoplasm | - | 1091046.3.4146_5.peg | -
4-amino-2-methyl-5-phosphomethylpyrimidine synthetase | 5-amino-1-(5-phospho-D-ribosyl)imidazole + H2O + NAD+ => 4-Amino-2-methyl-5-phosphomethylpyrimidine + 2 Formate + 3 H+ + NADH | cytoplasm | - | - | -
4-amino-2-methyl-5-phosphomethylpyrimidine synthetase | 5-amino-1-(5-phospho-D-ribosyl)imidazole + S-Adenosyl-L-methionine => 4-Amino-2-methyl-5-phosphomethylpyrimidine + carbon monoxide + 5-Deoxyadenosine + Formate + 2 H+ + L-methionine | cytoplasm | - | 1091046.3.4123_16.peg | -
Glycine oxidase | Glycine + O2 => Hydrogen peroxide + Iminoglycine | cytoplasm | 1.4.3.19 | 1091046.3.4145.peg | -
Thiazole synthase | 1-deoxy-D-xylulose 5-phosphate + Iminoglycine + Thiocarboxy-[ThiS protein] <=> 2-[(2R,5Z)-2-Carboxy-4-methylthiazol-5(2H)-ylidene]ethyl phosphate + 2 H2O + H+ + [ThiS protein] | cytoplasm | - | 1091046.3.4143.peg | -
Glycine oxidase | Glycine + H2O + O2 => glyoxylate + Hydrogen peroxide + Ammonium | cytoplasm | 1.4.3.19, 1.4.3.3 | Mycobacterium_abscessus_subsp_bolletii_BD__.RAST.CDS.4337 | -
thiazole phosphate synthesis | ATP + L-cysteine + 1-deoxy-D-xylulose 5-phosphate + L-tyrosine => 4-Hydroxy-benzyl alcohol + 4-Methyl-5-(2-phosphoethyl)-thiazole + L-alanine + AMP + CO2 + H2O + H+ + Diphosphate | cytoplasm | - | Mycobacterium_abscessus_subsp_bolletii_BD__.RAST.CDS.4336 and unknown gene and Mycobacterium_abscessus_subsp_bolletii_BD__.RAST.CDS.3600 and Mycobacterium_abscessus_subsp_bolletii_BD__.RAST.CDS.4335 and (Mycobacterium_abscessus_subsp_bolletii_BD__.RAST.CDS.3293 or Mycobacterium_abscessus_subsp_bolletii_BD__.RAST.CDS.4831 or Mycobacterium_abscessus_subsp_bolletii_BD__.RAST.CDS.230 or Mycobacterium_abscessus_subsp_bolletii_BD__.RAST.CDS.215 or Mycobacterium_abscessus_subsp_bolletii_BD__.RAST.CDS.460 or Mycobacterium_abscessus_subsp_bolletii_BD__.RAST.CDS.358) and unknown gene | -

Subsystem: Thiamine metabolism